Chromatin organisation > post-translational histone modification > histone lysine methylation > JmjC group histone demethylase activities > histone demethylase (PKDM11)
Brachypodium distachyon, MapMan bin assignment (PLAZA 5.0)

Identifier: 12.3.3.8.7
Parent bin: Chromatin organisation > post-translational histone modification > histone lysine methylation > JmjC group histone demethylase activities

Genes assigned to this bin (1):
- LOC100846702 (jmjC domain-containing protein 4)
